IAA biosynthesis I

Organism: Brassica oleracea
Source: Plant Reactome R-BOL-1119486; GO: obsolete indoleacetic acid biosynthetic process via tryptophan (GO:0009848)

Inferred computationally, by protein orthology, from the curated rice pathway; names of forms and residue numbers follow that pathway's proteins.

Part of: Hormone signaling, transport, and metabolism

Steps, following the curated links (steps without a link are placed after those that make their inputs):

Step 1. Tryptophan aminotransferase
Equation: 2OG + L-Trp -> L-Glu + indole-3-pyruvate
Takes place in: cytosol
Catalyst: Homologues of Tryptophan aminotransferase (LOC_OS05G07720.1), L-tryptophan:2-oxoglutarate transaminase activity (EC 2.6.1.27)
Where:
  2OG = 2-oxoglutarate(2-)
  L-Trp = L-tryptophan zwitterion
  L-Glu = L-glutamate(1-)
  indole-3-pyruvate = 3-(indol-3-yl)pyruvic acid
  Homologues of Tryptophan aminotransferase (LOC_OS05G07720.1) = any of LOC106294077, LOC106325109, LOC106299425, LOC106294041, LOC106322583
Followed by: step 2

Step 2. Indole-3-pyruvate decarboxylase
Equation: indole-3-pyruvate -> CO2 + indole acetaldehyde
Takes place in: cytosol
Catalyst: Indole-3-pyruvic acid decarboxylase, indolepyruvate decarboxylase activity (EC 4.1.1.74)
Where:
  indole acetaldehyde = indol-3-ylacetaldehyde
  Indole-3-pyruvic acid decarboxylase = any of Homologues of Indole-3-pyruvic acid decarboxylase (LOC_OS07G49250.1), Homologues of tartronate-semialdehyde synthase
  Homologues of Indole-3-pyruvic acid decarboxylase (LOC_OS07G49250.1) = any of LOC106318780, LOC106325144, LOC106324500, LOC106313582
  Homologues of tartronate-semialdehyde synthase = any of LOC106318780, LOC106325144, LOC106324500, LOC106313582
Followed by: step 8

Step 3. indole-3-pyruvate+O2+NADPH+H+->indole-3-acetate+CO2+NADP++H2O
Equation: indole-3-pyruvate + O2 + NADPH + H+ -> IAA + CO2 + NADP+ + H2O
Takes place in: cytosol
Where:
  IAA = indole-3-acetic acid

Step 4. Aromatic-L-amino-acid decarboxylase
Equation: L-Trp -> CO2 + tryptamine
Takes place in: cytosol
Catalyst: Homologues of Tryptophan decarboxylase (LOC_OS07G25590.1), aromatic-L-amino-acid decarboxylase activity (EC 4.1.1.28)
Where:
  Homologues of Tryptophan decarboxylase (LOC_OS07G25590.1) = any of LOC106306863, LOC106301496, LOC106315996, Bo7g003620, Bo8g102400
Followed by: step 5, step 6
Leads on, in another pathway, to: Strictosidine synthase (in Secologanin and strictosidine biosynthesis)

Step 5. tryptamine+H2O+O2->ammonia+indole acetaldehyde+H2O2
Equation: tryptamine + H2O + O2 -> NH3 + indole acetaldehyde + H2O2
Takes place in: cytosol
Catalyst: LOC106302675, primary methylamine oxidase activity (EC 1.4.3.21)
Followed by: step 8

Step 6. tryptamine+O2+NADPH->N-hydroxyl-tryptamine+H2O+NADP+
Equation: tryptamine + O2 + NADPH + H+ -> N-hydroxyl-tryptamine + H2O + NADP+
Takes place in: cytosol
Catalyst: YUCCA like, oxidoreductase activity, acting on paired donors, with incorporation or reduction of molecular oxygen, NAD(P)H as one donor, and incorporation of one atom of oxygen (EC 1.14.13)
Where:
  YUCCA like = any of Homologues of YUCCA like (LOC_OS01G45760.1), Homologues of flavin monooxygenase (LOC_OS01G53200.1)
  Homologues of YUCCA like (LOC_OS01G45760.1) = any of LOC106334045, LOC106326734, LOC106316934, LOC106300234
  Homologues of flavin monooxygenase (LOC_OS01G53200.1) = any of LOC106322981, LOC106313990, LOC106302128

Step 7. L-tryptophan+NADPH+O2->indole-3-acetaldoxime+CO2+NADP++H2O
Equation: L-Trp + NADPH + H+ + O2 -> indole-3-acetaldoxime + CO2 + NADP+ + H2O
Takes place in: cytosol
Catalyst: Homologues of Tryptophan monooxygenase (LOC_OS04G08828.1), tryptophan N-monooxygenase activity (EC 1.14.14.156)
Where:
  indole-3-acetaldoxime = indol-3-ylacetaldehyde oxime
  Homologues of Tryptophan monooxygenase (LOC_OS04G08828.1) = any of LOC106301717, LOC106333603, LOC106330945, LOC106338032, LOC106337668, LOC106302779, LOC106343089, LOC106342122, LOC106324352
Followed by: step 8

Step 8. Indole-3-acetaldehyde oxidase
Equation: indole acetaldehyde + O2 + H2O -> IAA + H2O2
Takes place in: cytosol
Catalyst: Homologues of Indole-3-acetaldehyde oxidase (LOC_OS07G18120.1), indole-3-acetaldehyde oxidase activity (EC 1.2.3.7)
Where:
  Homologues of Indole-3-acetaldehyde oxidase (LOC_OS07G18120.1) = any of LOC106326885, LOC106341984, LOC106328601, LOC106326884, LOC106335357, LOC106317854, LOC106295510

Step 9. indole-3-acetonitrile+H2O->ammonia+indole-3-acetate
Equation: indole-3-acetonitrile + H2O -> NH3 + IAA
Takes place in: cytosol
Catalyst: Homologues of Indole-3-acetonitrile nitrilase (LOC_OS02G42330.1), nitrilase activity (EC 3.5.5.1)
Where:
  Homologues of Indole-3-acetonitrile nitrilase (LOC_OS02G42330.1) = any of LOC106320293, LOC106339483, LOC106327565, LOC106327314, LOC106333257

Members (43): Bo7g003620, Bo8g102400, LOC106294041, LOC106294077, LOC106295510, LOC106299425, LOC106300234, LOC106301496, LOC106301717, LOC106302128, LOC106302675, LOC106302779, LOC106306863, LOC106313582, LOC106313990, LOC106315996, LOC106316934, LOC106317854, LOC106318780, LOC106320293, LOC106322583, LOC106322981, LOC106324352, LOC106324500, LOC106325109, LOC106325144, LOC106326734, LOC106326884, LOC106326885, LOC106327314, LOC106327565, LOC106328601, LOC106330945, LOC106333257, LOC106333603, LOC106334045, LOC106335357, LOC106337668, LOC106338032, LOC106339483, LOC106341984, LOC106342122, LOC106343089